Organism: Nitrospina gracilis 3/211. Proteins placed by automatic annotation (unreviewed entries).

Member: phosphatidylglycerol--prolipoprotein diacylglyceryl transferase (EC 2.5.1.145). Genes: lgt (NITGR_610060, M1YZZ8)
  L-cysteinyl-[prolipoprotein] + a 1,2-diacyl-sn-glycero-3-phospho-(1'-sn-glycerol) = an S-1,2-diacyl-sn-glyceryl-L-cysteinyl-[prolipoprotein] + sn-glycerol 1-phosphate + H(+) [RHEA:56712]

Pathway: lipoprotein biosynthesis (diacylglyceryl transfer) (protein modification) in Nitrospina gracilis 3/211.
